Organism: Hypericibacter terrae. Proteins placed by automatic annotation (unreviewed entries).

Sub-pathway: protein N(6)-(lipoyl)lysine from octanoyl-[acyl-carrier-protein]
Step 1 of 2: lipoyl(octanoyl) transferase (EC 2.3.1.181). Genes: lipB (FRZ44_29040, A0A5J6MJ59)
  octanoyl-[ACP] + L-lysyl-[protein] = N(6)-octanoyl-L-lysyl-[protein] + holo-[ACP] + H(+) [RHEA:17665]
Step 2 of 2: lipoyl synthase (EC 2.8.1.8). Genes: lipA (FRZ44_25320, A0A5J6MQU8)
  [[Fe-S] cluster scaffold protein carrying a second [4Fe-4S](2+) cluster] + N(6)-octanoyl-L-lysyl-[protein] + 2 oxidized [2Fe-2S]-[ferredoxin] + 2 S-adenosyl-L-methionine + 4 H(+) = [[Fe-S] cluster scaffold protein] + N(6)-[(R)-dihydrolipoyl]-L-lysyl-[protein] + 4 Fe(3+) + 2 hydrogen sulfide + 2 5'-deoxyadenosine + 2 L-methionine + 2 reduced [2Fe-2S]-[ferredoxin] [RHEA:16585]

Pathway: protein lipoylation via endogenous pathway (protein modification) in Hypericibacter terrae.
